Glycolysis / Gluconeogenesis in Emericella nidulans (strain FGSC A4 / ATCC 38163 / CBS 112.46 / NRRL 194 / M139)
Subsystem of Path2Models BMID000000141085, a genome-scale metabolic model of Emericella nidulans (strain FGSC A4 / ATCC 38163 / CBS 112.46 / NRRL 194 / M139). It holds 41 reactions and 48 genes.
The model assigns no subsystems; reactions are grouped by the KEGG pathway of their KEGG reaction, so a group may be only a fragment of its pathway. Arrows are two-way because the pipeline did not curate directions.

1. D-fructose-1,6-bisphosphate D-glyceraldehyde-3-phosphate-lyase (glycerone-phosphate-forming) (MNXR2184_i), EC 4.1.2.13
   D-fructofuranose 1,6-bisphosphate(4-) ⇌ D-glyceraldehyde 3-phosphate + glycerone phosphate  (intracellular)
   Genes: AN2334_2 or AN2875_2

2. D-glyceraldehyde-3-phosphate:NAD+ oxidoreductase (phosphorylating) (MNXR2549_i), EC 1.2.1.12, 1.2.1.13, 1.2.1.59
   H(+) + NADH(2-) + 3-phosphonato-D-glyceroyl phosphate(4-) ⇌ D-glyceraldehyde 3-phosphate + NAD(+) + phosphate  (intracellular)
   Genes: AN2583_2 or AN8041_2

3. D-glyceraldehyde-3-phosphate aldose-ketose-isomerase (MNXR5115_i), EC 5.3.1.1
   glycerone phosphate ⇌ D-glyceraldehyde 3-phosphate  (intracellular)
   Genes: AN5908_2 or AN6900_2

4. D-glyceraldehyde-3-phosphate:NADP+ oxidoreductase (phosphorylating) (MNXR2550_i), EC 1.2.1.13, 1.2.1.59
   H(+) + 3-phosphonato-D-glyceroyl phosphate(4-) + NADPH ⇌ NADP(+) + D-glyceraldehyde 3-phosphate + phosphate  (intracellular)
   Genes: AN2583_2 or AN8041_2

5. Acetaldehyde:NADP+ oxidoreductase (MNXR658_i), EC 1.2.1.3, 1.2.1.4, 1.2.1.5
   H2O + NADP(+) + acetaldehyde ⇌ 2 H(+) + acetate + NADPH  (intracellular)
   Genes: AN1689_2 or AN0554_2

6. Acetaldehyde:NAD+ oxidoreductase (MNXR657_i), EC 1.17.1.4, 1.2.1.18, 1.2.1.19, 1.2.1.21, 1.2.1.22, 1.2.1.24, 1.2.1.28, 1.2.1.3, 1.2.1.31, 1.2.1.32, 1.2.1.36, 1.2.1.39, 1.2.1.41, 1.2.1.46, 1.2.1.47, 1.2.1.48, 1.2.1.5, 1.2.1.69, 1.2.1.8, 1.5.1.12
   H2O + acetaldehyde + NAD(+) ⇌ 2 H(+) + NADH(2-) + acetate  (intracellular)
   Genes: AN0554_2 or AN1689_2

7. Acetate:CoA ligase (AMP-forming) (MNXR453_i), EC 6.2.1.1
   diphosphate(3-) + AMP + acetyl-CoA(4-) ⇌ CoA + acetate + ATP  (intracellular)
   Genes: AN5626_2

8. Acetate:CoA ligase (ADP-forming) (MNXR9724_i), EC 6.2.1.13
   CoA + acetate + ATP ⇌ acetyl-CoA(4-) + ADP + phosphate  (intracellular)
   Genes: AN5626_2

9. acetyl-CoA:enzyme N6-(dihydrolipoyl)lysine S-acetyltransferase (MNXR15075_i), EC 2.3.1.12
   dihydrolipoylprotein + acetyl-CoA(4-) ⇌ CoA + [Dihydrolipoyllysine-residue acetyltransferase] S-acetyldihydrolipoyllysine  (intracellular)
   Genes: AN6708_2 or AN4888_2 or AN5162_2 or AN8396_2 or AN9403_2

10. R03270 (MNXR59470_i), EC 1.2.4.1
   H(+) + [Dihydrolipoyllysine-residue acetyltransferase] S-acetyldihydrolipoyllysine + Thiamine diphosphate ⇌ 2-Hydroxyethyl-ThPP + Enzyme N6-(lipoyl)lysine  (intracellular)
   Genes: AN5162_2 or AN9403_2 or AN4888_2 or AN6708_2 or AN8396_2

11. R00755 (MNXR59183_i), EC 4.1.1.1
   H(+) + acetaldehyde + Thiamine diphosphate ⇌ 2-Hydroxyethyl-ThPP  (intracellular)
   Genes: AN4888_2 or AN8396_2

12. pyruvate:thiamin diphosphate acetaldehydetransferase (decarboxylating) (MNXR59103_i), EC 1.2.4.1, 2.2.1.6, 4.1.1.1
   H(+) + H(+) + pyruvate + Thiamine diphosphate ⇌ CO(2) + 2-Hydroxyethyl-ThPP  (intracellular)
   Genes: AN4888_2 or AN8396_2 or AN5162_2 or AN9403_2 or AN4430_2 or AN4956_2 or AN6708_2

13. ATP:oxaloacetate carboxy-lyase (transphosphorylating;phosphoenolpyruvate-forming) (MNXR4383_i), EC 4.1.1.49
   CO(2) + ADP + phosphoenolpyruvate ⇌ ATP + oxaloacetate  (intracellular)
   Genes: AN1918_2

14. GTP:oxaloacetate carboxy-lyase (adding GTP;phosphoenolpyruvate-forming) (MNXR55831_i), EC 4.1.1.32
   H(+) + oxaloacetate + GTP ⇌ CO(2) + GDP(2-) + phosphoenolpyruvate  (intracellular)
   Genes: AN1918_2

15. pyruvate:ferredoxin 2-oxidoreductase (CoA-acetylating) (MNXR56605_i), EC 1.2.7.-, 1.2.7.1
   H(+) + CO(2) + reduced ferredoxin + acetyl-CoA(4-) ⇌ CoA + oxidized ferredoxin + pyruvate  (intracellular)
   Genes: AN5162_2 or AN6708_2 or AN9403_2

16. (S)-Lactate:NAD+ oxidoreductase (MNXR3215_i), EC 1.1.1.27
   H(+) + NADH(2-) + pyruvate ⇌ (S)-lactate + NAD(+)  (intracellular)
   Genes: AN5842_2 or AN3901_2 or AN4424_2

17. ethanol:NAD+ oxidoreductase (MNXR648_i), EC 1.1.1.1, 1.1.1.6, 1.1.1.71, 1.1.1.78
   H(+) + NADH(2-) + acetaldehyde ⇌ ethanol + NAD(+)  (intracellular)
   Genes: AN0024_2 or AN2286_2 or AN7632_2 or AN8979_2 or AN2860_2

18. Ethanol:NADP+ oxidoreductase (MNXR649_i), EC 1.1.1.1, 1.1.1.184, 1.1.1.191, 1.1.1.2, 1.1.1.21, 1.1.1.215, 1.1.1.263, 1.1.1.265, 1.1.1.283, 1.1.1.71, 1.1.1.72, 1.1.1.79, 1.1.1.91
   H(+) + NADPH + acetaldehyde ⇌ ethanol + NADP(+)  (intracellular)
   Genes: AN2860_2 or AN0024_2 or AN2286_2 or AN7632_2 or AN8979_2

19. ethanol:cytochrome c oxidoreductase (MNXR59803_i), EC 1.1.2.8
   2 H(+) + 2 ferrocytochrome c + acetaldehyde ⇌ 2 ferricytochrome c + ethanol  (intracellular)
   Genes: AN0024_2 or AN2286_2 or AN2860_2 or AN7632_2 or AN8979_2

20. ethanol:cytochrome c oxidoreductase (MNXR61040_i), EC 1.1.2.7
   2 H(+) + 2 a reduced cytochrome cL + acetaldehyde ⇌ ethanol + 2 Cytochrome cL  (intracellular)
   Genes: AN0024_2 or AN2286_2 or AN2860_2 or AN7632_2 or AN8979_2

21. enzyme N6-(dihydrolipoyl)lysine:NAD+ oxidoreductase (MNXR60456_i), EC 1.8.1.4
   H(+) + NADH(2-) + Enzyme N6-(lipoyl)lysine ⇌ dihydrolipoylprotein + NAD(+)  (intracellular)
   Genes: AN3466_2 or AN5571_2 or AN1726_2 or AN3639_2 or AN8559_2 or AN4888_2 or AN5162_2 or AN6708_2 or AN8396_2 or AN9403_2

22. ATP:pyruvate 2-O-phosphotransferase (MNXR4545_i), EC 2.7.1.40
   pyruvate + ATP ⇌ H(+) + ADP + phosphoenolpyruvate  (intracellular)
   Genes: AN5210_2 or AN8216_2 or AN5843_2

23. 2-phospho-D-glycerate hydro-lyase (phosphoenolpyruvate-forming) (MNXR1898_i), EC 4.2.1.11
   H2O + phosphoenolpyruvate ⇌ 2-phospho-D-glycerate  (intracellular)
   Genes: AN5746_2

24. 2-Phospho-D-glycerate 2,3-phosphomutase (MNXR4195_i), EC 5.4.2.1, 5.4.2.4
   3-phospho-D-glycerate ⇌ 2-phospho-D-glycerate  (intracellular)
   Genes: AN3059_2 or AN8720_2

25. ITP:oxaloacetate carboxy-lyase (adding ITP; phosphoenolpyruvate-forming) (MNXR57656_i), EC 4.1.1.32, 4.1.1.49
   H(+) + CO(2) + phosphoenolpyruvate + IDP ⇌ ITP(3-) + oxaloacetate  (intracellular)
   Genes: AN1918_2

26. ATP:D-fructose-6-phosphate 1-phosphotransferase (MNXR39694_i), EC 2.7.1.11
   H(+) + D-fructofuranose 1,6-bisphosphate(4-) + ADP ⇌ ATP + beta-D-fructofuranose 6-phosphate(2-)  (intracellular)
   Genes: AN3223_2 or AN5604_2

27. D-Fructose-1,6-bisphosphate 1-phosphohydrolase (MNXR39683_i), EC 3.1.3.11
   H2O + D-fructofuranose 1,6-bisphosphate(4-) ⇌ beta-D-fructofuranose 6-phosphate(2-) + phosphate  (intracellular)
   Genes: AN5604_2 or AN3223_2

28. alpha-D-Glucose 6-phosphate ketol-isomerase (MNXR35757_i), EC 5.3.1.9
   beta-D-fructofuranose 6-phosphate(2-) ⇌ alpha-D-glucose 6-phosphate(2-)  (intracellular)
   Genes: AN6037_2

29. alpha-D-Glucose 1-phosphate 1,6-phosphomutase (MNXR34277_i), EC 5.4.2.10, 5.4.2.2, 5.4.2.5, 5.4.2.6, 5.4.2.8
   alpha-D-glucose 6-phosphate(2-) ⇌ alpha-D-glucose 1-phosphate(2-)  (intracellular)
   Genes: AN2867_2 or AN4591_2

30. alpha-D-Glucose 6-phosphate ketol-isomerase (MNXR6501_i), EC 5.1.3.15, 5.3.1.9
   alpha-D-glucose 6-phosphate(2-) ⇌ beta-D-glucose 6-phosphate(2-)  (intracellular)
   Genes: AN6037_2 or AN1657_2

31. D-glucose-6-phosphate aldose-ketose-isomerase (MNXR31472_i), EC 5.3.1.9
   beta-D-fructofuranose 6-phosphate(2-) ⇌ beta-D-glucose 6-phosphate(2-)  (intracellular)
   Genes: AN6037_2

32. ATP:beta-D-glucose 6-phosphotransferase (MNXR5673_i), EC 2.7.1.1, 2.7.1.2
   H(+) + beta-D-glucose 6-phosphate(2-) + ADP ⇌ beta-D-glucose + ATP  (intracellular)
   Genes: AN4255_2 or AN7459_2 or AN8689_2

33. D-glucose 1-epimerase (MNXR6549_i), EC 5.1.3.3
   beta-D-glucose ⇌ alpha-D-glucose  (intracellular)
   Genes: AN3184_2 or AN3432_2

34. ATP:alpha-D-glucose 6-phosphotransferase (MNXR14890_i), EC 2.7.1.1, 2.7.1.2
   H(+) + alpha-D-glucose 6-phosphate(2-) + ADP ⇌ ATP + alpha-D-glucose  (intracellular)
   Genes: AN4255_2 or AN7459_2 or AN8689_2

35. alpha-D-Glucose 6-phosphate phosphohydrolase (MNXR14892_i), EC 3.1.3.9
   H2O + alpha-D-glucose 6-phosphate(2-) ⇌ phosphate + alpha-D-glucose  (intracellular)
   Genes: AN4255_2 or AN7459_2 or AN8689_2

36. Polyphosphate:D-glucose 6-phosphotransferase (MNXR14977_i), EC 2.7.1.63
   an oligophosphate + alpha-D-glucose ⇌ an oligophosphate + alpha-D-glucose 6-phosphate(2-)  (intracellular)
   Genes: AN4255_2 or AN7459_2 or AN8689_2

37. Polyphosphate:D-glucose 6-phosphotransferase (MNXR14975_i), EC 2.7.1.63
   beta-D-glucose + an oligophosphate ⇌ an oligophosphate + beta-D-glucose 6-phosphate(2-)  (intracellular)
   Genes: AN4255_2 or AN7459_2 or AN8689_2

38. ADP:D-glucose 6-phosphotransferase (MNXR18585_i), EC 2.7.1.147
   H(+) + AMP + beta-D-glucose 6-phosphate(2-) ⇌ beta-D-glucose + ADP  (intracellular)
   Genes: AN4255_2 or AN7459_2 or AN8689_2

39. ADP:D-glucose 6-phosphotransferase (MNXR18584_i), EC 2.7.1.147
   H(+) + AMP + alpha-D-glucose 6-phosphate(2-) ⇌ ADP + alpha-D-glucose  (intracellular)
   Genes: AN4255_2 or AN7459_2 or AN8689_2

40. ADP:D-fructose-6-phosphate 1-phosphotransferase (MNXR39702_i), EC 2.7.1.146
   H(+) + AMP + D-fructofuranose 1,6-bisphosphate(4-) ⇌ ADP + beta-D-fructofuranose 6-phosphate(2-)  (intracellular)
   Genes: AN3223_2 or AN5604_2

41. ATP:3-phospho-D-glycerate 1-phosphotransferase (MNXR4189_i), EC 2.7.2.3
   3-phosphonato-D-glyceroyl phosphate(4-) + ADP ⇌ 3-phospho-D-glycerate + ATP  (intracellular)
   Genes: AN1246_2